L-cysteine biosynthesis in Desulfovibrio ferrophilus

Class: Amino-acid biosynthesis. Proteins placed by automatic annotation (unreviewed entries).

Sub-pathway: L-cysteine from L-serine
Step 2 of 2: cysteine synthase (EC 2.5.1.47). Genes: DFE_0202 (A0A2Z6AUM6), cysK (DFE_3230, A0A2Z6B3F8)
  O-acetyl-L-serine + hydrogen sulfide = L-cysteine + acetate [RHEA:14829]
